A KEGG organism pathway
Organism: Limosilactobacillus portuensis (Prokaryotes > Bacteria > Bacilli > Limosilactobacillus)
Derived from the reference map by orthology, which does not show that the pathway is active here.

## Reactions
* L-Aspartate => L-Asparagine. ATP + L-Aspartate + Ammonia <=> AMP + Diphosphate + L-Asparagine (R00483, EC 6.3.1.1). Catalysed by aspartate--ammonia ligase: asnA (PRK60_09085).
* L-Asparagine => L-Aspartate. L-Asparagine + H2O <=> L-Aspartate + Ammonia (R00485, EC 3.5.1.1). Catalysed by L-asparaginase: PRK60_09300.
* Glycine <=> L-Serine. 5,10-Methylenetetrahydrofolate + Glycine + H2O <=> Tetrahydrofolate + L-Serine (R00945, EC 2.1.2.1). Catalysed by glycine hydroxymethyltransferase: PRK60_00915.

Name of this pathway: Cyanoamino acid metabolism - Limosilactobacillus portuensis
KEGG pathway lpor00460
Class: Metabolism > Metabolism of other amino acids
